# Vesicle trafficking > exocytic trafficking > Exocyst complex

Organism: Solanum tuberosum
Source: MapMan bin assignment (PLAZA 5.0)

Vesicle trafficking > exocytic trafficking > Exocyst complex > component EXO70 (23):
- LOC102580853 (exocyst complex component EXO70A1-like)
- LOC102581054 (exocyst complex component EXO70B1-like)
- LOC102582255 (exocyst complex component EXO70A1)
- LOC102584521 (exocyst complex component EXO70B1)
- LOC102586317 (exocyst complex component EXO70B1)
- LOC102586391 (exocyst complex component EXO70A1-like)
- LOC102586747 (exocyst complex component EXO70B1)
- LOC102588620 (exocyst complex component EXO70A1-like)
- LOC102590396 (exocyst complex component EXO70B1-like)
- LOC102591417 (exocyst complex component EXO70B1-like)
- LOC102592555 (exocyst complex component EXO70A1-like)
- LOC102592891 (exocyst complex component EXO70A1-like)
- LOC102595286 (exocyst complex component EXO70A1-like)
- LOC102595914 (exocyst complex component EXO70B1)
- LOC102596681 (exocyst complex component EXO70A1)
- LOC102597723 (exocyst complex component EXO70A1)
- LOC102600316 (exocyst complex component EXO70A1-like)
- LOC102600732 (exocyst complex component EXO70B1-like)
- LOC102606224 (exocyst complex component EXO70A1-like)
- PGSC0003DMG400005240
- PGSC0003DMG400010621
- PGSC0003DMG400015554
- PGSC0003DMG400016990

Vesicle trafficking > exocytic trafficking > Exocyst complex > component SEC3 (1):
PGSC0003DMG402015451

Vesicle trafficking > exocytic trafficking > Exocyst complex > component SEC5 (1):
PGSC0003DMG400024108

Vesicle trafficking > exocytic trafficking > Exocyst complex > component SEC10 (1):
- LOC102589150 (exocyst complex component SEC10-like)

Vesicle trafficking > exocytic trafficking > Exocyst complex > component SEC15 (1):
LOC102585215

Vesicle trafficking > exocytic trafficking > Exocyst complex > component EXO84 (4):
- PGSC0003DMG400002839
- LOC102578846 (exocyst complex component EXO84B-like)
- LOC102604690 (exocyst complex component EXO84C)
- LOC102595433 (exocyst complex component EXO84A-like)

Identifier: 22.5.1
Parent bin: Vesicle trafficking > exocytic trafficking
Child terms with annotated genes: Vesicle trafficking > exocytic trafficking > Exocyst complex > component EXO70 (23); Vesicle trafficking > exocytic trafficking > Exocyst complex > component SEC3 (1); Vesicle trafficking > exocytic trafficking > Exocyst complex > component SEC5 (1); Vesicle trafficking > exocytic trafficking > Exocyst complex > component SEC10 (1); Vesicle trafficking > exocytic trafficking > Exocyst complex > component SEC15 (1); Vesicle trafficking > exocytic trafficking > Exocyst complex > component EXO84 (4)
